Pectin degradation in Aureobasidium pullulans EXF-150

Class: Glycan metabolism. Proteins placed by automatic annotation (unreviewed entries).

Sub-pathway: 2-dehydro-3-deoxy-D-gluconate from pectin
Step 1 of 5: pectinesterase (EC 3.1.1.11). Genes: M438DRAFT_377971 (A0A074X2I1), M438DRAFT_329880 (A0A074X8N5), M438DRAFT_319604 (A0A074XEK0)
  [(1->4)-alpha-D-galacturonosyl methyl ester](n) + n H2O = [(1->4)-alpha-D-galacturonosyl](n) + n methanol + n H(+) [RHEA:22380]

Not placed at a step:
Other members. Genes: M438DRAFT_265320 (A0A074XTN7)
